Organism: Brucella grignonensis. Proteins placed by automatic annotation (unreviewed entries).

Member: dTDP-4-dehydrorhamnose 3,5-epimerase (EC 5.1.3.13). Genes: rfbC (CEV33_1740, A0A256F6B9)
  dTDP-4-dehydro-6-deoxy-alpha-D-glucose = dTDP-4-dehydro-beta-L-rhamnose [RHEA:16969]
Member: dTDP-4-dehydrorhamnose reductase (EC 1.1.1.133). Genes: CEV33_3286 (A0A256F0R6), rfbD (CEV33_1742, A0A256F608)
  dTDP-beta-L-rhamnose + NADP(+) = dTDP-4-dehydro-beta-L-rhamnose + NADPH + H(+) [RHEA:21796]

Pathway: dTDP-L-rhamnose biosynthesis (carbohydrate biosynthesis) in Brucella grignonensis.
